# Pinene, camphor and geraniol degradation - Rubrobacter radiotolerans
KEGG pathway rrd00907
Organism: Rubrobacter radiotolerans (Prokaryotes > Bacteria > Actinomycetota > Rubrobacter)
Genes are placed on KEGG's reference pathway by orthology. The organism may not use every step.
Class: Metabolism > Metabolism of terpenoids and polyketides

Reactions:
  3-Hydroxy-3-(4-methylpent-3-en-1-yl)glutaryl-CoA => 7-Methyl-3-oxo-6-octenoyl-CoA. 3-Hydroxy-3-(4-methylpent-3-en-1-yl)glutaryl-CoA <=> 7-Methyl-3-oxo-6-octenoyl-CoA + Acetate (R08090, EC 4.1.3.4). Catalysed by hydroxymethylglutaryl-CoA lyase: RradSPS_1621.
  7-Methyl-3-oxo-6-octenoyl-CoA => 5-Methylhex-4-enoyl-CoA. 7-Methyl-3-oxo-6-octenoyl-CoA + CoA <=> 5-Methylhex-4-enoyl-CoA + Acetyl-CoA (R08091, EC 2.3.1.16). Catalysed by acetyl-CoA acyltransferase: RradSPS_1838, RradSPS_2105.
  (2E)-5-Methylhexa-2,4-dienoyl-CoA => 3-Hydroxy-5-methylhex-4-enoyl-CoA. (2E)-5-Methylhexa-2,4-dienoyl-CoA + H2O <=> 3-Hydroxy-5-methylhex-4-enoyl-CoA (R08093, EC 4.2.1.17). Catalysed by enoyl-CoA hydratase: RradSPS_2106.
  5-Methyl-3-oxo-4-hexenoyl-CoA => 3-Methylcrotonyl-CoA. 5-Methyl-3-oxo-4-hexenoyl-CoA + CoA <=> 3-Methylcrotonyl-CoA + Acetyl-CoA (R08095, EC 2.3.1.16). Catalysed by acetyl-CoA acyltransferase: RradSPS_1838, RradSPS_2105.
  cis-2-Methyl-5-isopropylhexa-2,5-dienoyl-CoA => 3-Hydroxy-2,6-dimethyl-5-methylene-heptanoyl-CoA. cis-2-Methyl-5-isopropylhexa-2,5-dienoyl-CoA + H2O <=> 3-Hydroxy-2,6-dimethyl-5-methylene-heptanoyl-CoA (R06411, EC 4.2.1.17). Catalysed by enoyl-CoA hydratase: RradSPS_2106.
  trans-2-Methyl-5-isopropylhexa-2,5-dienoyl-CoA => 3-Hydroxy-2,6-dimethyl-5-methylene-heptanoyl-CoA. trans-2-Methyl-5-isopropylhexa-2,5-dienoyl-CoA + H2O <=> 3-Hydroxy-2,6-dimethyl-5-methylene-heptanoyl-CoA (R06412, EC 4.2.1.17). Catalysed by enoyl-CoA hydratase: RradSPS_2106.
